One subsystem of EMBL GEMs Paenibacillus tianmuensis CGMCC 1 8946, a genome-scale metabolic model of Paenibacillus tianmuensis CGMCC 1 8946: 114 reactions and 119 genes.
The model file names no subsystems; reactions are grouped by the subsystem or pathway that their identifiers have in BiGG, VMH, KEGG or MetaCyc, so a group may be only a fragment of its pathway.

1. Acyl-carrier protein synthase, EC 2.7.8.7
   Apoprotein + CoA -> Acyl carrier protein + H+ + Adenosine 3',5'-bisphosphate  (cytosol)
   Genes: WP_090673018.1

2. 4-amino-4-deoxychorismate synthase, EC 2.6.1.85
   Chorismate + L-Glutamine -> 4-amino-4-deoxychorismate + L-Glutamate  (cytosol)
   Genes: WP_090674540.1 and WP_090674541.1

3. 4-aminobenzoate synthase, EC 4.1.3.38
   4-amino-4-deoxychorismate -> 4-Aminobenzoate + H+ + Pyruvate  (cytosol)
   Genes: WP_090667519.1 or WP_090674538.1

4. Dihydropteroate synthase, EC 2.5.1.15
   4-Aminobenzoate + 6-hydroxymethyl-dihydropterin pyrophosphate -> Dihydropteroate + Diphosphate  (cytosol)
   Genes: WP_090674536.1

5. Dihydrofolate synthase, EC 6.3.2.17
   ATP + Dihydropteroate + L-Glutamate -> ADP + 7,8-Dihydrofolate + H+ + Phosphate  (cytosol)
   Genes: WP_090669376.1

6. Dihydrofolate reductase, EC 1.5.1.3
   7,8-Dihydrofolate + H+ + NADPH <-> NADP+ + 5,6,7,8-Tetrahydrofolate  (cytosol)
   Genes: WP_090669084.1 or WP_090670954.1

7. 1-deoxy-D-xylulose 5-phosphate synthase, EC 2.2.1.7
   Glyceraldehyde 3-phosphate + H+ + Pyruvate -> CO2 + 1-deoxy-D-xylulose 5-phosphate  (cytosol)
   Genes: WP_090666151.1

8. 1-deoxy-D-xylulose reductoisomerase, EC 1.1.1.267
   1-deoxy-D-xylulose 5-phosphate + H+ + NADPH -> 2-C-methyl-D-erythritol 4-phosphate + NADP+  (cytosol)
   Genes: WP_090668617.1

9. 2-C-methyl-D-erythritol 4-phosphate cytidylyltransferase, EC 2.7.7.60
   2-C-methyl-D-erythritol 4-phosphate + CTP + H+ -> 4-(cytidine 5'-diphospho)-2-C-methyl-D-erythritol + Diphosphate  (cytosol)
   Genes: WP_090674779.1

10. 4-(cytidine 5'-diphospho)-2-C-methyl-D-erythritol kinase, EC 2.7.1.148
   4-(cytidine 5'-diphospho)-2-C-methyl-D-erythritol + ATP -> 2-phospho-4-(cytidine 5'-diphospho)-2-C-methyl-D-erythritol + ADP + H+  (cytosol)
   Genes: WP_090674614.1

11. 2-C-methyl-D-erythritol 2,4-cyclodiphosphate synthase, EC 4.6.1.12
   2-phospho-4-(cytidine 5'-diphospho)-2-C-methyl-D-erythritol -> 2-C-methyl-D-erythritol 2,4-cyclodiphosphate + CMP  (cytosol)
   Genes: WP_090674778.1

12. 2C-methyl-D-erythritol 2,4 cyclodiphosphate dehydratase
   2-C-methyl-D-erythritol 2,4-cyclodiphosphate + NADH -> 1-hydroxy-2-methyl-2-(E)-butenyl 4-diphosphate + H2O + NAD+  (cytosol)
   Genes: WP_090667169.1 or WP_090669443.1

13. 1-hydroxy-2-methyl-2-(E)-butenyl 4-diphosphate reductase (dmpp), EC 1.17.1.2
   H+ + 1-hydroxy-2-methyl-2-(E)-butenyl 4-diphosphate + NADH -> Dimethylallyl diphosphate + H2O + NAD+  (cytosol)
   Genes: WP_090665780.1 or WP_090670766.1

14. Dimethylallyltranstransferase, EC 2.5.1.1
   Dimethylallyl diphosphate + Isopentenyl diphosphate -> Geranyl diphosphate + Diphosphate  (cytosol)
   Genes: WP_090665608.1

15. Geranyltranstransferase, EC 2.5.1.10
   Geranyl diphosphate + Isopentenyl diphosphate -> Farnesyl diphosphate + Diphosphate  (cytosol)
   Genes: WP_090665608.1

16. Octaprenyl pyrophosphate synthase, EC 2.5.1.90
   Farnesyl diphosphate + 5 Isopentenyl diphosphate -> All-trans-Octaprenyl diphosphate + 5 Diphosphate  (cytosol)

17. 1,4-dihydroxy-2-naphthoate octaprenyltransferase, EC 2.5.1.74
   1,4-Dihydroxy-2-naphthoate + H+ + All-trans-Octaprenyl diphosphate -> 2-Demethylmenaquinol 8 + CO2 + Diphosphate  (cytosol)
   Genes: WP_090665827.1 and WP_090665828.1

18. S-adenosylmethione:2-demthylmenaquinole methyltransferase (menaquinone 8), EC 2.1.1.163
   2-Demethylmenaquinol 8 + S-Adenosyl-L-methionine -> S-Adenosyl-L-homocysteine + H+ + Menaquinol 8  (cytosol)
   Genes: WP_090672783.1

19. Isopentenyl-diphosphate D-isomerase, EC 5.3.3.2
   Isopentenyl diphosphate <-> Dimethylallyl diphosphate  (cytosol)
   Genes: WP_090665782.1 or WP_090673488.1

20. 1-hydroxy-2-methyl-2-(E)-butenyl 4-diphosphate reductase (ipdp), EC 1.17.1.2
   H+ + 1-hydroxy-2-methyl-2-(E)-butenyl 4-diphosphate + NADH -> H2O + Isopentenyl diphosphate + NAD+  (cytosol)
   Genes: WP_090665780.1 or WP_090670766.1

21. Thiazole phosphate synthesis
   ATP + Dehydroglycine + 1-deoxy-D-xylulose 5-phosphate + H+ + IscS with bound sulfur + NADPH -> 4-Methyl-5-(2-phosphoethyl)-thiazole + AMP + CO2 + 2 H2O + IscS sulfur acceptor protein + NADP+ + Diphosphate  (cytosol)
   Genes: WP_090667543.1 and WP_090671545.1 and WP_090676120.1 and WP_090676935.1

22. Thiamine-phosphate diphosphorylase, EC 2.5.1.3
   2-Methyl-4-amino-5-hydroxymethylpyrimidine diphosphate + 4-Methyl-5-(2-phosphoethyl)-thiazole + H+ -> Diphosphate + Thiamin monophosphate  (cytosol)
   Genes: WP_090667852.1 or WP_090673915.1

23. Thiamine-phosphate kinase, EC 2.7.4.16
   ATP + Thiamin monophosphate -> ADP + Thiamine diphosphate  (cytosol)
   Genes: WP_090674258.1

24. Thiamin pyrophosphatase, EC 3.6.1.15
   H2O + Thiamine diphosphate -> H+ + Phosphate + Thiamin monophosphate  (cytosol)
   Genes: WP_090675205.1

25. Acidphosphatase, EC 3.1.3.2
   2 H2O + Thiamine diphosphate -> H+ + 2 Phosphate + Thiamin  (cytosol)

26. ISC Cysteine desulfuration
   L-Cysteine + IscS sulfur acceptor protein -> L-Alanine + IscS with bound sulfur  (cytosol)
   Genes: WP_090667543.1 or WP_090669838.1

27. ISC [2Fe-2S] regeneration
   [2Fe-1S] desulfurated iron-sulfur cluster + IscS with bound sulfur + IscU scaffold protein -> 4 H+ + IscS sulfur acceptor protein + IscU with bound [2Fe-2S] cluster  (cytosol)
   Genes: (WP_010493716.1 and WP_090667543.1) or (WP_090669838.1 and WP_090671329.1)

28. ISC [2Fe-2S] Synthesis II
   FADH2 + 2 Fe2+ + 2 IscS with bound sulfur + IscU with bound [2Fe-2S] cluster -> FAD + 6 H+ + 2 IscS sulfur acceptor protein + IscU with two bound [2Fe-2S] clusters  (cytosol)
   Genes: WP_010493716.1 and WP_090667543.1

29. ISC [4Fe-4S] Reduction
   FADH2 + 2 H+ + IscU with two bound [2Fe-2S] clusters -> FAD + IscU with bound [4Fe-4S] cluster  (cytosol)
   Genes: WP_090671329.1 or (WP_010493716.1 and WP_090667543.1)

30. ISC [4Fe-4S] Transfer
   4 H+ + IscU with bound [4Fe-4S] cluster -> [4Fe-4S] iron-sulfur cluster + IscU scaffold protein  (cytosol)
   Genes: (WP_010493716.1 and WP_090667543.1) or (WP_090666427.1 and WP_090671329.1)

31. Iron-sulfur cluster damage (peroxide, spontaneous)
   2 [4Fe-4S] iron-sulfur cluster + 2 H+ + Hydrogen peroxide -> 2 [3Fe-4S] damaged iron-sulfur cluster + 2 Fe3+ + 2 H2O  (cytosol)
   Genes: none (spontaneous)

32. Iron-sulfur cluster repair
   [3Fe-4S] damaged iron-sulfur cluster + Fe2+ -> [4Fe-4S] iron-sulfur cluster  (cytosol)
   Genes: WP_090671036.1

33. Lipoate synthase
   [4Fe-4S] iron-sulfur cluster + 2 S-Adenosyl-L-methionine + H+ + NAD+ + Octanoate (protein bound) -> [2Fe-2S] iron-sulfur cluster + 2 5'-Deoxyadenosine + 2 Fe2+ + Lipoate (protein bound) + 2 L-Methionine + NADH  (cytosol)
   Genes: WP_090673793.1

34. Biotin synthase
   [2Fe-2S] iron-sulfur cluster + S-Adenosyl-L-methionine + Dethiobiotin -> [2Fe-1S] desulfurated iron-sulfur cluster + Biotin + 5'-Deoxyadenosine + H+ + L-Methionine  (cytosol)

35. Biotin synthase, EC 2.8.1.6
   Dethiobiotin + 2 Sulfur <-> Biotin + Hydrogen sulfide  (cytosol)

36. 5'-deoxyadenosine nuclosidase
   5'-Deoxyadenosine + H2O -> 5'-deoxyribose + Adenine  (cytosol)
   Genes: WP_090667874.1

37. Ferrochelatase, EC 4.99.1.1
   Fe2+ + Protoporphyrin -> 2 H+ + Protoheme  (cytosol)
   Genes: WP_090669395.1

38. Sirohydrochlorin ferrochelatase, EC 4.99.1.4
   Fe2+ + Sirohydrochlorin -> 3 H+ + Siroheme  (cytosol)
   Genes: WP_090669409.1

39. ISC [2Fe-2S] Transfer
   4 H+ + IscU with bound [2Fe-2S] cluster -> [2Fe-2S] iron-sulfur cluster + IscU scaffold protein  (cytosol)
   Genes: (WP_010493716.1 and WP_090667543.1) or (WP_090666427.1 and WP_090671329.1)

40. MoaD sulfuration (nadh, assumed)
   IscS with bound sulfur + MoaD Protein with bound AMP + NADH -> AMP + IscS sulfur acceptor protein + MoaD Protein with thiocarboxylate + NAD+  (cytosol)

41. Molybdopterin synthase
   Cyclic pyranopterin monophosphate + Cu2+ + 2 MoaD Protein with thiocarboxylate -> 5 H+ + 2 MoaD Protein with carboxylate + Molybdopterin  (cytosol)

42. Molybdopterin synthase sulfurylase
   ATP + H+ + MoaD Protein with carboxylate -> MoaD Protein with bound AMP + Diphosphate  (cytosol)
   Genes: WP_090669237.1

43. Molybdopterin adenylyltransferase, EC 2.7.7.75
   ATP + H+ + Molybdopterin -> Adenylated molybdopterin + Diphosphate  (cytosol)
   Genes: WP_090675286.1

44. Bis-molybdenum cofactor synthase
   Molybdenum cofactor + Adenylated molybdopterin -> AMP + Bis-molybdenum cofactor + Cu2+  (cytosol)
   Genes: WP_090670999.1 or WP_090673868.1

45. Bis-molybdopterin guanine dinucleotide synthase (single GDP)
   Bis-molybdenum cofactor + GTP + H+ -> Bis-molybdopterin mono-guanine dinucleotide + Diphosphate  (cytosol)
   Genes: WP_090673889.1

46. Bis-molybdopterin guanine dinucleotide synthase
   Bis-molybdopterin mono-guanine dinucleotide + GTP + H+ -> Bis-molybdopterin guanine dinucleotide + Diphosphate  (cytosol)
   Genes: WP_090673889.1

47. Molybdenum cofactor synthase
   2 H+ + Molybdate + Adenylated molybdopterin -> AMP + Cu2+ + H2O + Molybdenum cofactor  (cytosol)
   Genes: WP_090670999.1 or WP_090673868.1

48. Glutamyl-tRNA synthetase, EC 6.1.1.24
   ATP + L-Glutamate + TRNA (Glu) -> AMP + L-Glutamyl-tRNA(Glu) + Diphosphate  (cytosol)
   Genes: WP_090674776.1

49. Glutamyl-tRNA reductase, EC 1.2.1.70
   L-Glutamyl-tRNA(Glu) + H+ + NADPH -> L-Glutamate 1-semialdehyde + NADP+ + TRNA (Glu)  (cytosol)
   Genes: WP_090669416.1

50. Glutamate-1-semialdehyde aminotransferase, EC 5.4.3.8
   L-Glutamate 1-semialdehyde <-> 5-Amino-4-oxopentanoate  (cytosol)
   Genes: WP_090669389.1 or WP_090675249.1 or WP_090675403.1

51. Porphobilinogen synthase, EC 4.2.1.24
   2 5-Amino-4-oxopentanoate -> H+ + 2 H2O + Porphobilinogen  (cytosol)
   Genes: WP_090669401.1

52. Hydroxymethylbilane synthase, EC 4.3.1.8
   H2O + 4 Porphobilinogen -> Hydroxymethylbilane + 4 Ammonium  (cytosol)
   Genes: WP_090669406.1

53. Uroporphyrinogen-III synthase, EC 4.2.1.75
   Hydroxymethylbilane -> H2O + Uroporphyrinogen III  (cytosol)
   Genes: WP_090669403.1 or WP_090676052.1

54. Uroporphyrinogen methyltransferase, EC 2.1.1.107
   2 S-Adenosyl-L-methionine + Uroporphyrinogen III -> 2 S-Adenosyl-L-homocysteine + Dihydrosirohydrochlorin + H+  (cytosol)
   Genes: WP_090669403.1 or WP_090669409.1

55. Sirohydrochlorin dehydrogenase (NAD), EC 1.3.1.76
   Dihydrosirohydrochlorin + NAD+ -> H+ + NADH + Sirohydrochlorin  (cytosol)
   Genes: WP_090669409.1

56. Uroporphyrinogen decarboxylase (uroporphyrinogen III), EC 4.1.1.37
   4 H+ + Uroporphyrinogen III -> 4 CO2 + Coproporphyrinogen III  (cytosol)
   Genes: WP_090669398.1

57. Coproporphyrinogen oxidase (O2 required), EC 1.3.3.3
   Coproporphyrinogen III + 2 H+ + O2 -> 2 CO2 + 2 H2O + Protoporphyrinogen IX  (cytosol)
   Genes: WP_090669248.1 or WP_090669688.1

58. Protoporphyrinogen oxidase (aerobic), EC 1.3.3.4
   1.5 O2 + Protoporphyrinogen IX -> 3 H2O + Protoporphyrin  (cytosol)
   Genes: WP_090669392.1 or WP_090669757.1 or WP_090672199.1

59. Aspartate 1-decarboxylase, EC 4.1.1.15
   L-Aspartate + H+ -> Beta-Alanine + CO2  (cytosol)
   Genes: WP_010501035.1

60. Pantothenate synthase, EC 6.3.2.1
   Beta-Alanine + ATP + (R)-Pantoate -> AMP + H+ + (R)-Pantothenate + Diphosphate  (cytosol)
   Genes: WP_090665894.1

61. Pantothenate kinase, EC 2.7.1.33
   ATP + (R)-Pantothenate -> D-4'-Phosphopantothenate + ADP + H+  (cytosol)
   Genes: WP_090674548.1 or WP_090675418.1

62. Phosphopantothenate-cysteine ligase, EC 6.3.2.5
   D-4'-Phosphopantothenate + CTP + L-Cysteine -> N-((R)-4-Phosphopantothenoyl)-L-cysteine + CMP + H+ + Diphosphate  (cytosol)
   Genes: WP_090668964.1

63. Phosphopantothenoylcysteine decarboxylase, EC 4.1.1.36
   N-((R)-4-Phosphopantothenoyl)-L-cysteine + H+ -> CO2 + Pantetheine 4'-phosphate  (cytosol)
   Genes: WP_090667986.1 or WP_090668964.1

64. Pantetheine-phosphate adenylyltransferase, EC 2.7.7.3
   ATP + H+ + Pantetheine 4'-phosphate -> Dephospho-CoA + Diphosphate  (cytosol)
   Genes: WP_090675061.1

65. Dephospho-CoA kinase, EC 2.7.1.24
   ATP + Dephospho-CoA -> ADP + CoA + H+  (cytosol)
   Genes: WP_090671529.1

66. L-aspartate oxidase
   L-Aspartate + Ubiquinone-8 -> H+ + Iminoaspartate + Ubiquinol-8  (cytosol)
   Genes: WP_090674549.1

67. Quinolinate synthase, EC 2.5.1.72
   Dihydroxyacetone phosphate + Iminoaspartate -> 2 H2O + Phosphate + Quinolinate  (cytosol)
   Genes: WP_090674551.1

68. Nicotinate-nucleotide diphosphorylase (carboxylating), EC 2.4.2.19
   2 H+ + 5-Phospho-alpha-D-ribose 1-diphosphate + Quinolinate -> CO2 + Nicotinate D-ribonucleotide + Diphosphate  (cytosol)
   Genes: WP_090674610.1

69. L-aspartate oxidase
   L-Aspartate + Menaquinone 8 -> H+ + Iminoaspartate + Menaquinol 8  (cytosol)
   Genes: WP_090674549.1

70. L-aspartate oxidase, EC 1.5.99
   L-Aspartate + Fumarate -> H+ + Iminoaspartate + Succinate  (cytosol)
   Genes: WP_090674549.1

71. L-aspartate oxidase, EC 1.4.3.16
   L-Aspartate + O2 -> H+ + Hydrogen peroxide + Iminoaspartate  (cytosol)
   Genes: WP_090670182.1 or WP_090674549.1

72. Cyclic pyranopterin monophosphate synthase, EC 4.1.99.18
   GTP + H2O -> Cyclic pyranopterin monophosphate + Diphosphate  (cytosol)
   Genes: WP_090673870.1 and WP_090675284.1

73. 3,4-Dihydroxy-2-butanone-4-phosphate synthase, EC 4.1.99.12
   D-Ribulose 5-phosphate -> 3,4-dihydroxy-2-butanone 4-phosphate + Formate + H+  (cytosol)
   Genes: WP_090665719.1

74. Riboflavin synthase, EC 2.5.1.78
   4-(1-D-Ribitylamino)-5-aminouracil + 3,4-dihydroxy-2-butanone 4-phosphate -> 6,7-Dimethyl-8-(1-D-ribityl)lumazine + 2 H2O + Phosphate  (cytosol)
   Genes: WP_090665720.1 or (WP_090665716.1 and WP_090665720.1)

75. Riboflavin synthase, EC 2.5.1.9
   2 6,7-Dimethyl-8-(1-D-ribityl)lumazine -> 4-(1-D-Ribitylamino)-5-aminouracil + Riboflavin  (cytosol)
   Genes: WP_090665720.1 or (WP_090665716.1 and WP_090665720.1)

76. Riboflavin kinase, EC 2.7.1.26
   ATP + Riboflavin -> ADP + FMN + H+  (cytosol)
   Genes: WP_090668579.1 or WP_090673582.1

77. FMN adenylyltransferase, EC 2.7.7.2
   ATP + FMN + H+ -> FAD + Diphosphate  (cytosol)
   Genes: WP_090668579.1

78. FMN reductase, EC 1.5.1.42
   FMN + H+ + NADH -> Reduced FMN + NAD+  (cytosol)
   Genes: WP_090666706.1 or WP_090677238.1

79. FMN reductase, EC 1.5.1.39
   FMN + H+ + NADPH -> Reduced FMN + NADP+  (cytosol)
   Genes: WP_090677238.1

80. Glutathione oxidoreductase, EC 1.8.1.7
   Oxidized glutathione + H+ + NADPH <-> 2 Reduced glutathione + NADP+  (cytosol)

81. Glutathione hydralase (periplasmic), EC 3.4.19, 3.4.19.13
   Reduced glutathione + H2O -> Cys-Gly + L-Glutamate  (periplasm)
   Genes: WP_090674851.1

82. GTP cyclohydrolase I, EC 3.5.4.16
   GTP + H2O -> 2-Amino-4-hydroxy-6-(erythro-1,2,3-trihydroxypropyl)dihydropteridine triphosphate + Formate + H+  (cytosol)
   Genes: WP_054973159.1 or WP_090673052.1

83. Dihydroneopterin triphosphate pyrophosphatase, EC 3.6.1.67
   2-Amino-4-hydroxy-6-(erythro-1,2,3-trihydroxypropyl)dihydropteridine triphosphate + H2O -> Dihydroneopterin monophosphate + H+ + Diphosphate  (cytosol)
   Genes: WP_025851299.1 or WP_090672981.1 or WP_090673883.1 or WP_090675774.1

84. Dihydroneopterin monophosphate dephosphorylase, EC 3.6.1.-
   Dihydroneopterin monophosphate + H2O -> Dihydroneopterin + Phosphate  (cytosol)
   Genes: WP_090673883.1 or WP_090675774.1

85. Dihydroneopterin aldolase reversible, EC 4.1.2.25
   Dihydroneopterin <-> 6-hydroxymethyl dihydropterin + Glycolaldehyde  (cytosol)
   Genes: WP_090672533.1

86. 6-hydroxymethyl-dihydropterin pyrophosphokinase, EC 2.7.6.3
   6-hydroxymethyl dihydropterin + ATP -> 6-hydroxymethyl-dihydropterin pyrophosphate + AMP + H+  (cytosol)
   Genes: WP_090674535.1

87. GTP cyclohydrolase II (25drapp), EC 3.5.4.25
   GTP + 3 H2O -> 2,5-Diamino-6-(ribosylamino)-4-(3H)-pyrimidinone 5'-phosphate + Formate + 2 H+ + Diphosphate  (cytosol)

88. Diaminohydroxyphosphoribosylaminopryrimidine deaminase (25drapp), EC 3.5.4.26
   2,5-Diamino-6-(ribosylamino)-4-(3H)-pyrimidinone 5'-phosphate + H+ + H2O -> 5-Amino-6-(5'-phosphoribosylamino)uracil + Ammonium  (cytosol)
   Genes: WP_090666159.1

89. 5-amino-6-(5-phosphoribosylamino)uracil reductase, EC 1.1.1.193
   5-Amino-6-(5'-phosphoribosylamino)uracil + H+ + NADPH -> 5-Amino-6-(5'-phosphoribitylamino)uracil + NADP+  (cytosol)
   Genes: WP_090666159.1

90. Pyrimidine phosphatase, EC 3.1.3.-
   5-Amino-6-(5'-phosphoribitylamino)uracil + H2O -> 4-(1-D-Ribitylamino)-5-aminouracil + Phosphate  (cytosol)

91. GTP diphosphokinase, EC 2.7.6.5
   ATP + GTP -> AMP + Guanosine 3'-diphosphate 5'-triphosphate + H+  (cytosol)
   Genes: WP_090669253.1 or WP_090672476.1

92. Guanosine 3'-diphosphate 5'-triphosphate 3'-diphosphatase, EC 3.1.7.2
   Guanosine 3'-diphosphate 5'-triphosphate + H2O -> GTP + Diphosphate  (cytosol)

93. Hydroxyethylthiazole kinase, EC 2.7.1.50
   4-Methyl-5-(2-hydroxyethyl)-thiazole + ATP -> 4-Methyl-5-(2-phosphoethyl)-thiazole + ADP + H+  (cytosol)
   Genes: WP_090673917.1

94. Hydroxymethylpyrimidine kinase (ATP), EC 2.7.1.49
   4-Amino-5-hydroxymethyl-2-methylpyrimidine + ATP -> 4-Amino-2-methyl-5-phosphomethylpyrimidine + ADP + H+  (cytosol)
   Genes: WP_090666248.1 or WP_090673915.1 or WP_090676932.1

95. Phosphomethylpyrimidine kinase, EC 2.7.4.7
   4-Amino-2-methyl-5-phosphomethylpyrimidine + ATP -> 2-Methyl-4-amino-5-hydroxymethylpyrimidine diphosphate + ADP  (cytosol)
   Genes: WP_090666248.1 or WP_090673915.1 or WP_090676932.1

96. 2-Methyl-4-amino-5-hydroxymethylpyrimidine diphosphatase
   2-Methyl-4-amino-5-hydroxymethylpyrimidine diphosphate + H2O -> 4-Amino-2-methyl-5-phosphomethylpyrimidine + H+ + Phosphate  (cytosol)
   Genes: WP_090669041.1 or WP_090675205.1

97. Isochorismate synthase, EC 5.4.4.2
   Chorismate <-> Isochorismate  (cytosol)
   Genes: WP_090670253.1

98. Isochorismatase, EC 3.3.2.1
   H2O + Isochorismate -> 2,3-Dihydro-2,3-dihydroxybenzoate + Pyruvate  (cytosol)
   Genes: WP_090670194.1

99. 2,3-dihydro-2,3-dihydroxybenzoate dehydrogenase, EC 1.3.1.28
   2,3-Dihydro-2,3-dihydroxybenzoate + NAD+ <-> 2,3-Dihydroxybenzoate + H+ + NADH  (cytosol)
   Genes: WP_090670191.1

100. 2,3-dihydroxybenzoate adenylate synthase, EC 2.7.7.58
   2,3-Dihydroxybenzoate + ATP + H+ -> (2,3-Dihydroxybenzoyl)adenylate + Diphosphate  (cytosol)
   Genes: WP_090670255.1

101. Enterochelin synthase
   3 (2,3-Dihydroxybenzoyl)adenylate + 3 L-seryl-AMP -> 6 AMP + Enterochelin + 9 H+  (cytosol)
   Genes: WP_090673831.1

102. 3-methyl-2-oxobutanoate hydroxymethyltransferase, EC 2.1.2.11
   3-Methyl-2-oxobutanoate + H2O + 5,10-Methylenetetrahydrofolate -> 2-Dehydropantoate + 5,6,7,8-Tetrahydrofolate  (cytosol)
   Genes: WP_090665892.1

103. 2-dehydropantoate 2-reductase, EC 1.1.1.169
   2-Dehydropantoate + H+ + NADPH -> NADP+ + (R)-Pantoate  (cytosol)
   Genes: WP_090669886.1 or WP_090675880.1

104. NAD diphosphatase, EC 3.6.1.9
   H2O + NAD+ -> AMP + 2 H+ + NMN  (cytosol)
   Genes: WP_090675205.1

105. Nicotinamide-nucleotide adenylyltransferase, EC 2.7.7.18
   ATP + H+ + NMN -> NAD+ + Diphosphate  (cytosol)
   Genes: WP_090667053.1 or WP_090675568.1

106. NAD kinase, EC 2.7.1.23
   ATP + NAD+ -> ADP + H+ + NADP+  (cytosol)
   Genes: WP_090673792.1

107. NAD synthase (nh3), EC 6.3.1.5
   ATP + Deamino-NAD+ + Ammonium -> AMP + H+ + NAD+ + Diphosphate  (cytosol)
   Genes: WP_090673015.1

108. Nicotinamidase, EC 3.5.1.19
   H2O + Nicotinamide -> Nicotinate + Ammonium  (cytosol)
   Genes: WP_090668447.1

109. Octanoate non-lipoylated apo domain ligase
   ATP + H+ + Octanoate (n-C8:0) -> AMP + Octanoate (protein bound) + Diphosphate  (cytosol)
   Genes: WP_090676137.1

110. Ribosylnicotinamide kinase, EC 2.7.1.22
   ATP + N Ribosylnicotinamide C11H15N2O5 -> ADP + H+ + NMN  (cytosol)
   Genes: WP_090675568.1

111. (L-seryl)adenylate synthase
   ATP + H+ + L-Serine <-> Diphosphate + L-seryl-AMP  (cytosol)
   Genes: WP_090667767.1 or WP_090670918.1 or WP_090671098.1 or WP_090674004.1

112. Tyrosine lyase, EC 4.1.99.19
   S-Adenosyl-L-methionine + NADPH + L-Tyrosine -> P-Cresol + 5'-Deoxyadenosine + Dehydroglycine + H+ + L-Methionine + NADP+  (cytosol)
   Genes: WP_090676121.1

113. Pyridoxal kinase, EC 2.7.1.35
   ATP + Pyridoxal -> ADP + H+ + Pyridoxal 5'-phosphate  (cytosol)

114. Pyridoxal 5-phosphate phosphatase, EC 3.1.3.74
   H2O + Pyridoxal 5'-phosphate -> Phosphate + Pyridoxal  (cytosol)
   Genes: WP_090666460.1 or WP_090669041.1 or WP_090670289.1

Genes: WP_090669041.1, WP_090675205.1, WP_090667874.1, WP_090673018.1, WP_090667519.1, WP_090674538.1, WP_090674540.1, WP_090674541.1, WP_090672783.1, WP_090666159.1, WP_010501035.1, WP_090674549.1, WP_090670182.1, WP_090670999.1, WP_090673868.1, WP_090673889.1, WP_090674614.1, WP_090673870.1, WP_090675284.1, WP_090669248.1, WP_090669688.1, WP_090665719.1, WP_090670191.1, WP_090670255.1, WP_090669084.1, WP_090670954.1, WP_090669376.1, WP_090665827.1, WP_090665828.1, WP_090672533.1, WP_090674536.1, WP_090665608.1, WP_090665780.1, WP_090670766.1, WP_090673883.1, WP_090675774.1, WP_025851299.1, WP_090672981.1, WP_090671529.1, WP_090669886.1, WP_090675880.1, WP_090668617.1, WP_090666151.1, WP_090673831.1, WP_090669395.1, WP_090671036.1, WP_090668579.1, WP_090666706.1, WP_090677238.1, WP_090669389.1, WP_090675249.1, WP_090675403.1, WP_090669416.1, WP_090674776.1, WP_090674851.1, WP_054973159.1, WP_090673052.1, WP_090669253.1, WP_090672476.1, WP_090673917.1, WP_090669406.1, WP_090666248.1, WP_090673915.1, WP_090676932.1, WP_090674535.1, WP_010493716.1, WP_090667543.1, WP_090669838.1, WP_090671329.1, WP_090666427.1, WP_090670253.1, WP_090670194.1, WP_090665782.1, WP_090673488.1, WP_090673793.1, WP_090667169.1, WP_090669443.1, WP_090674778.1, WP_090674779.1, WP_090665892.1, WP_090675286.1, WP_090669237.1, WP_090673792.1, WP_090673015.1, WP_090667053.1, WP_090675568.1, WP_090668447.1, WP_090674610.1, WP_090676137.1, WP_090665894.1, WP_090674548.1, WP_090675418.1, WP_090669401.1, WP_090667986.1, WP_090668964.1, WP_090669392.1, WP_090669757.1, WP_090672199.1, WP_090675061.1, WP_090666460.1, WP_090670289.1, WP_090674551.1, WP_090673582.1, WP_090665720.1, WP_090665716.1, WP_090667767.1, WP_090670918.1, WP_090671098.1, WP_090674004.1, WP_090669409.1, WP_090671545.1, WP_090676120.1, WP_090676935.1, WP_090674258.1, WP_090667852.1, WP_090676121.1, WP_090669403.1, WP_090676052.1, WP_090669398.1

Subsystem: Cofactor and Prosthetic Group Biosynthesis